Organism: Physcomitrella patens
Source: MossCyc enzyme list, placed on PMN pathways by enzyme name (computationally predicted pathway/genome database)

Steps:
1. a phosphatidylcholine + H2O => a 1-lysophosphatidylcholine + a fatty acid + H+ (EC 3.1.1.32)
   enzyme: phospholipase A1, encoded by Pp3c22_13120, Pp3c23_13660, Pp3c21_17660, Pp3c5_26430, Pp3c22_301, Pp3c5_28340, Pp3c25_10320, Pp3c25_13720, Pp3c11_8380, Pp3c22_300, Pp3c18_16020, Pp3c14_24720, Pp3c22_270, Pp3c16_6180, Pp3c26_11380, Pp3c4_20200, Pp3c1_35340, Pp3c4_16570, Pp3c19_18650, Pp3c3_10170, Pp3c7_2230, Pp3c12_7930, Pp3c6_260
2. a phosphatidylcholine + H2O => a 2-lysophosphatidylcholine + a fatty acid + H+ (EC 3.1.1.4)
   enzyme: phosphatidylcholine sn-2 acylhydrolase, encoded by Pp3c21_20050, Pp3c10_21340, Pp3c5_9670, Pp3c6_20800, Pp3c10_13540, Pp3c25_10320, Pp3c11_8380, Pp3c2_37630, Pp3c2_14510, Pp3c18_16020, Pp3c8_920, Pp3c16_20320, Pp3c8_21400, Pp3c8_3580, Pp3c26_11380, Pp3c4_1850, Pp3c7_17000, Pp3c3_32160, Pp3c10_11170, Pp3c15_13470, Pp3c9_17190, Pp3c6_260
3. a phosphatidylcholine + coenzyme A <=> an acyl-CoA + a 2-lysophosphatidylcholine (EC 2.3.1.23)
   enzyme: 1-acylglycerophosphocholine O-acyltransferase, encoded by Pp3c6_27300, Pp3c5_26280, Pp3c11_9320, Pp3c4_31530, Pp3c7_18310, Pp3c7_18311, Pp3c12_540
   follows step 1
4. a long-chain fatty acid + coenzyme A + ATP => a long-chain fatty acyl-CoA + diphosphate + AMP (EC 6.2.1.3)
   enzyme: Very long-chain acyl-CoA synthetase, encoded by Pp3c21_15460, Pp3c3_22420, Pp3c21_2490, Pp3c6_11410, Pp3c22_7980, Pp3c21_9810, Pp3c5_7620, Pp3c5_20840, Pp3s155_30, Pp3c18_21060, Pp3c18_14000, Pp3c8_730, Pp3c18_21068, Pp3c18_6360, Pp3c16_15390, Pp3c19_10110, Pp3c19_13170, Pp3c1_9430, Pp3c7_1820, Pp3c12_20700, Pp3c3_37980
   follows step 2, 1

Genes (68): Pp3c22_13120, Pp3c23_13660, Pp3c21_17660, Pp3c5_26430, Pp3c22_301, Pp3c5_28340, Pp3c25_10320, Pp3c25_13720, Pp3c11_8380, Pp3c22_300, Pp3c18_16020, Pp3c14_24720, Pp3c22_270, Pp3c16_6180, Pp3c26_11380, Pp3c4_20200, Pp3c1_35340, Pp3c4_16570, Pp3c19_18650, Pp3c3_10170, Pp3c7_2230, Pp3c12_7930, Pp3c6_260, Pp3c21_20050, Pp3c10_21340, Pp3c5_9670, Pp3c6_20800, Pp3c10_13540, Pp3c2_37630, Pp3c2_14510, Pp3c8_920, Pp3c16_20320, Pp3c8_21400, Pp3c8_3580, Pp3c4_1850, Pp3c7_17000, Pp3c3_32160, Pp3c10_11170, Pp3c15_13470, Pp3c9_17190, Pp3c6_27300, Pp3c5_26280, Pp3c11_9320, Pp3c4_31530, Pp3c7_18310, Pp3c7_18311, Pp3c12_540, Pp3c21_15460, Pp3c3_22420, Pp3c21_2490, Pp3c6_11410, Pp3c22_7980, Pp3c21_9810, Pp3c5_7620, Pp3c5_20840, Pp3s155_30, Pp3c18_21060, Pp3c18_14000, Pp3c8_730, Pp3c18_21068, Pp3c18_6360, Pp3c16_15390, Pp3c19_10110, Pp3c19_13170, Pp3c1_9430, Pp3c7_1820, Pp3c12_20700, Pp3c3_37980

This is the pathway phosphatidylcholine acyl editing

Identifier: PWY-6803
Pathway class: Fatty Acid and Lipid Biosynthesis
Linked pathways: a long-chain fatty acyl-CoA -> diacylglycerol and triacylglycerol biosynthesis; an acyl-CoA -> diacylglycerol and triacylglycerol biosynthesis
Evidence in the reference record: computational

Summary (from the reference record of this pathway):
Triacyglycerols (TAG) from vegetable oils are a major source of essential fatty acids in human diet, namely polyunsaturated fatty acids (PUFA) linoleate (18:2) and linolenate (18:3). In oilseeds, TAG is synthesized via the Kennedy pathway, where the precursor diacylglycerol (DAG) is de novo synthesized from glycerol-3-phosphate. In addition to the Kennedy pathway, there are several other paths supplying DAG for TAG biosynthesis during seed development in plants [PMID 19329563]. They involve a reverse activity of CDP-choline:1,2-diacylglycerol cholinephosphotransferas, and/or a novel enzyme phosphatidylcholine:diacylglycerol cholinephosphotransferase. Since further desaturation of 18:1 to form 18:2 and 18:3 occurs mainly in phosphatidylcholine (PC), these alternative paths can provide PC-derived DAG species which are enriched in PUFA for TAG synthesis. Further more, an acyl editing (acyl exchange) mechanism also exists that can further enrich PUFA in oilseed TAG [PMID 19329563]. Acyl exchange between acyl-CoA and PC has been detected in a number of plant species including microsomal preparations of developing safflower cotyledons [PMID 6497849] and developing soybean embryos [PMID 19329563]. Further experiments are required to reveal whether a reverse activity of acyl-CoA:lysophosphatidylcholine acyltransferase (LPCAT, 2.3.1.23) or a phospholipase A (3.1.1.4, 3.1.1.32), or both are involved in acyl-CoA and lysophosphatidylcholine generation [PMID 19329563]. In either case, PC-derived acyl-CoAs, which are rich in PUFA, can feed into the Kennedy pathway for TAG synthesis. Lysophosphatidylcholines can be converted back to PC to replenish the PC pool by the forward reaction of 2.3.1.23. In addition, in the forward reaction de novo synthesized acyl-CoAs can be incorporated into PC.
